One subsystem of ecModel_batch (Yeast-Species-GEMs, ec_Schizosaccharomyces_pombe_GEM), a genome-scale metabolic model of Schizosaccharomyces pombe: 5 reactions and 18 genes.

- D-fructose [extracellular] + H+ [extracellular] → D-fructose [cytoplasm] + H+ [cytoplasm]. D-fructose transport, encoded by HXT15 [YDL245C] or HXT7 [YDR342C] or HXT6 [YDR343C] or HXT3 [YDR345C] or HXT13 [YEL069C] or HXT10 [YFL011W] or HXT4 [YHR092C] or HXT1 [YHR094C] or HXT5 [GHT8_SCHPO] or HXT8 [YJL214W] or HXT9 [YJL219W] or HXT16 [YJR158W] or HXT2 [YMR011W] or HXT17 [YNR072W] or HXT11 [YOL156W].
- D-galactose [extracellular] + H+ [extracellular] → D-galactose [cytoplasm] + H+ [cytoplasm]. D-galactose transport, encoded by HXT10 [YFL011W] or HXT9 [YJL219W] or GAL2 [YLR081W] or HXT11 [YOL156W].
- D-mannose [extracellular] + H+ [extracellular] → D-mannose [cytoplasm] + H+ [cytoplasm]. D-mannose transport, encoded by HXT15 [YDL245C] or HXT7 [YDR342C] or HXT6 [YDR343C] or HXT3 [YDR345C] or HXT13 [YEL069C] or HXT10 [YFL011W] or HXT4 [YHR092C] or HXT1 [YHR094C] or HXT5 [GHT8_SCHPO] or HXT8 [YJL214W] or HXT9 [YJL219W] or HXT16 [YJR158W] or HXT2 [YMR011W] or HXT17 [YNR072W] or HXT11 [YOL156W].
- D-glucose [extracellular] → D-glucose [cytoplasm]. glucose transport, encoded by HXT15 [YDL245C] or HXT7 [YDR342C] or HXT6 [YDR343C] or HXT3 [YDR345C] or HXT13 [YEL069C] or HXT10 [YFL011W] or HXT4 [YHR092C] or HXT1 [YHR094C] or HXT5 [GHT8_SCHPO] or HXT8 [YJL214W] or HXT9 [YJL219W] or HXT16 [YJR158W] or MPH3 [YJR160C] or GAL2 [YLR081W] or HXT2 [YMR011W] or HXT17 [YNR072W] or HXT11 [YOL156W].
- ATP + 8.1699e-06 prot_P14605 → 3',5'-cyclic AMP + diphosphate in the cytoplasm. adenylate cyclase (No1), encoded by CYR1 [CYAA_SCHPO].

Genes: HXT15, HXT7, HXT6, HXT3, HXT13, HXT10, HXT4, HXT1, HXT5, HXT8, HXT9, HXT16, HXT2, HXT17, HXT11, GAL2, MPH3, CYR1

Subsystem: Meiosis - yeast